Malonyl-CoA biosynthesis in Cyclobacterium amurskyense

Class: Lipid metabolism. Proteins placed by automatic annotation (unreviewed entries).

Sub-pathway: malonyl-CoA from acetyl-CoA
Step 1 of 1: biotin carboxylase (EC 6.3.4.14). Genes: CA2015_0891 (A0A0H4P853)
  N(6)-biotinyl-L-lysyl-[protein] + hydrogencarbonate + ATP = N(6)-carboxybiotinyl-L-lysyl-[protein] + ADP + phosphate + H(+) [RHEA:13501]
Step 1 of 1: acetyl-CoA carboxytransferase (EC 2.1.3.15). Genes: accD (CA2015_2734, A0A0H4PD18), accA (CA2015_4457, A0A0H4PL91)
  N(6)-carboxybiotinyl-L-lysyl-[protein] + acetyl-CoA = N(6)-biotinyl-L-lysyl-[protein] + malonyl-CoA [RHEA:54728]
